RNA biosynthesis > RNA polymerase II-dependent transcription > transcription co-activation > TAF module shared with SAGA/TFIId complexes > component TAF5
Chenopodium quinoa, MapMan bin assignment (PLAZA 5.0)

Identifier: 15.3.4.1.1
Parent bin: RNA biosynthesis > RNA polymerase II-dependent transcription > transcription co-activation > TAF module shared with SAGA/TFIId complexes

Genes assigned to this bin (2):
- LOC110720451 (transcription initiation factor TFIID subunit 5-like)
- LOC110721590 (transcription initiation factor TFIID subunit 5-like)
